Organism: Brachyspira pilosicoli 95/1000. Proteins placed by automatic annotation (unreviewed entries).

Sub-pathway: L-lactaldehyde and glycerone phosphate from L-fucose
Step 1 of 3: L-fucose isomerase (EC 5.3.1.25). Genes: fucI (BP951000_0132, D8IA24)
  L-fucose = L-fuculose [RHEA:17233]

Pathway: L-fucose degradation (carbohydrate degradation) in Brachyspira pilosicoli 95/1000.
